A KEGG organism pathway
Organism: Beijerinckiaceae bacterium RH AL1 (Prokaryotes > Bacteria > Alphaproteobacteria > unclassified Beijerinckiaceae)
The steps and any description are KEGG's general ones. This genome's genes are matched to them by orthology.

Reactions
* D-Glucose 1-phosphate => dTDP-glucose. dTTP + D-Glucose 1-phosphate <=> Diphosphate + dTDP-glucose (R02328, EC 2.7.7.24). Catalysed by glucose-1-phosphate thymidylyltransferase: rmlA (RHAL1_03716).
* dTDP-glucose => dTDP-4-oxo-6-deoxy-D-glucose. dTDP-glucose <=> dTDP-4-oxo-6-deoxy-D-glucose + H2O (R06513, EC 4.2.1.46). Catalysed by dTDP-glucose 4,6-dehydratase: rmlB (RHAL1_03714).

Compounds on the reference map, across all species
D-Glucose 1-phosphate; dTDP-glucose; dTDP-4-amino-4,6-dideoxy-D-glucose; Acarbose; dTDP-4-oxo-6-deoxy-D-glucose; Validamycin A; 2-epi-5-epi-Valiolone; 2-epi-5-epi-Valiolone 7-phosphate; 5-epi-Valiolone 7-phosphate; 5-epi-Valiolone; 2-Keto-5-epi-valiolone; Valienone; Valienone 7-phosphate; Salbostatin; Cetoniacytone A; Validoxylamine A; alpha-D-Sedoheptulopyranose 7-phosphate; Acarbose 7IV-phosphate; 5-epi-Valiolol 7-phosphate; 1-epi-Valienol 7-phosphate; 1,7-Diphospho-1-epi-valienol; NDP-1-epi-valienol 7-phosphate; dTDP-acarviose-7-phosphate; 1-epi-Valienol 1-phosphate; NDP-1-epi-valienol; Salbostatin 6'-phosphate; Validamine 7-phosphate; Validone 7-phosphate; Validoxylamine A 7'-phosphate; 2-Amino-5-epi-valiolone; 2-Aminovalienone; Cetoniacytone B; Validamycin B; Valienol 1-phosphate; GDP-valienol; Valienol 7-phosphate

The pathway described above: Acarbose and validamycin biosynthesis - Beijerinckiaceae bacterium RH AL1
KEGG pathway bbar00525
Class: Metabolism > Biosynthesis of other secondary metabolites

Related pathways
* Pentose phosphate pathway; Amino sugar and nucleotide sugar metabolism
